MapMan bin: Protein modification > lipidation > glycophosphatidylinositol (GPI) anchor addition > GPI pre-assembly > N-acetylglucosaminyl-phosphatidylinositol de-N-acetylase *(PIG-L)
Species: Solanum tuberosum
Database: MapMan bin assignment (Mercator4 v7, UniTato)
Identifier: 18.3.1.1.2
Parent bin: Protein modification > lipidation > glycophosphatidylinositol (GPI) anchor addition > GPI pre-assembly

Genes assigned to this bin (2):
- Soltu.DM.08G018850
- Soltu.DM.11G009810
